Non-phosphorylated Entner-Doudoroff pathway in Arachidicoccus soli KIS59-12

Genome GCF_003600625.1 (Bacteroidota); 4 of 11 orthologous groups present.

- Gdh, Glucose 1-dehydrogenase (COG1063; EC 1.1.1.47): D6B99_RS16580 (WP_119990481.1, 336 aa)
  (1) D-glucose + NADP(+) = D-glucono-1,5-lactone + NADPH + H(+). (2) D-glucose + NAD(+) = D-glucono-1,5-lactone + NADH + H(+)
- GntK, Gluconate kinase (COG3265; EC 2.7.1.12): D6B99_RS01470 (WP_119984391.1, 173 aa)
  D-gluconate + ATP = 6-phospho-D-gluconate + ADP + H(+)
- GntF, Gluconate kinase (COG1070; EC 2.7.1.12): D6B99_RS08480 (WP_119986979.1, 462 aa), D6B99_RS10790 (WP_119988097.1, 495 aa)
  D-gluconate + ATP = 6-phospho-D-gluconate + ADP + H(+)
- Gad, Gluconate dehydratase (COG4948; EC 4.2.1.39): D6B99_RS04340 (WP_119985466.1, 370 aa), D6B99_RS05035 (WP_119985711.1, 340 aa), D6B99_RS13855 (WP_119989483.1, 373 aa)
  D-gluconate = 2-dehydro-3-deoxy-D-gluconate + H2O
Not found in this genome: Gld (COG2303), Gnl (COG3386), CutA (COG1529), CutB (COG1319), CutC (COG2080), GckA (COG2379), GarK (COG1929)
